Protein homeostasis > ubiquitin-proteasome system > ubiquitin-fold protein deconjugation > ubiquitin deconjugation > UBP deubiquitinase activities > deubiquitinase (UBP24)
Panicum hallii, MapMan bin assignment (PLAZA 5.0)

Identifier: 19.2.3.1.1.9
Parent bin: Protein homeostasis > ubiquitin-proteasome system > ubiquitin-fold protein deconjugation > ubiquitin deconjugation > UBP deubiquitinase activities

Genes assigned to this bin (1):
- Pahal.2G477500
